L-lysine biosynthesis via DAP pathway in [Clostridium] saccharolyticum WM1

Class: Amino-acid biosynthesis. Proteins placed by automatic annotation (unreviewed entries).

Sub-pathway: (S)-tetrahydrodipicolinate from L-aspartate
Step 1 of 4: aspartate kinase (EC 2.7.2.4). Genes: Closa_0618 (D9R4R2), Closa_0940 (D9R6Q3)
  L-aspartate + ATP = 4-phospho-L-aspartate + ADP [RHEA:23776]
Step 3 of 4: 4-hydroxy-tetrahydrodipicolinate synthase (EC 4.3.3.7). Genes: dapA (Closa_0222, D9R1X1), dapA (Closa_1573, D9RA92)
  L-aspartate 4-semialdehyde + pyruvate = (2S,4S)-4-hydroxy-2,3,4,5-tetrahydrodipicolinate + H2O + H(+) [RHEA:34171]
Step 4 of 4: 4-hydroxy-tetrahydrodipicolinate reductase (EC 1.17.1.8). Genes: dapB (Closa_1574, D9RA93)
  (S)-2,3,4,5-tetrahydrodipicolinate + NADP(+) + H2O = (2S,4S)-4-hydroxy-2,3,4,5-tetrahydrodipicolinate + NADPH + H(+) [RHEA:35331]
  (S)-2,3,4,5-tetrahydrodipicolinate + NAD(+) + H2O = (2S,4S)-4-hydroxy-2,3,4,5-tetrahydrodipicolinate + NADH + H(+) [RHEA:35323]

Sub-pathway: DL-2,6-diaminopimelate from (S)-tetrahydrodipicolinate
Step 1 of 1: diaminopimelate dehydrogenase (EC 1.4.1.16). Genes: Closa_0123 (D9R0W7)
  meso-2,6-diaminopimelate + NADP(+) + H2O = (S)-2-amino-6-oxoheptanedioate + NH4(+) + NADPH + H(+) [RHEA:13561]

Sub-pathway: LL-2,6-diaminopimelate from (S)-tetrahydrodipicolinate (aminotransferase route)
Step 1 of 1: LL-diaminopimelate aminotransferase (EC 2.6.1.83). Genes: dapL (Closa_1275, D9R8C6)
  (2S,6S)-2,6-diaminopimelate + 2-oxoglutarate = (S)-2,3,4,5-tetrahydrodipicolinate + L-glutamate + H2O + H(+) [RHEA:23988]

Sub-pathway: DL-2,6-diaminopimelate from LL-2,6-diaminopimelate
Step 1 of 1: diaminopimelate epimerase (EC 5.1.1.7). Genes: dapF (Closa_1259, D9R8B0), dapF (Closa_1274, D9R8C5)
  (2S,6S)-2,6-diaminopimelate = meso-2,6-diaminopimelate [RHEA:15393]
